# Thiamine metabolism - Providencia manganoxydans
KEGG pathway pmag00730
Organism: Providencia manganoxydans (Prokaryotes > Bacteria > Enterobacteria > Providencia)
Projected from a reference pathway through KEGG orthologs, so not all of it need apply to this organism.
Only part of this genome's gene assignments is listed here.
Class: Metabolism > Metabolism of cofactors and vitamins

Thiamine biosynthesis, prokaryotes, AIR (+ DXP/tyrosine) => TMP/TPP (module M00127, complete in this genome)
1) Sulfur-carrier protein => Adenylyl-[sulfur-carrier protein]. Sulfur-carrier protein + ATP <=> Adenylyl-[sulfur-carrier protein] + Diphosphate (R07459, EC 2.7.7.73). Catalysed by sulfur carrier protein ThiS adenylyltransferase: JI723_02130.
2) Adenylyl-[sulfur-carrier protein] => Thiocarboxy-[sulfur-carrier protein]. [Enzyme]-S-sulfanylcysteine + Adenylyl-[sulfur-carrier protein] + Reduced acceptor <=> AMP + Thiocarboxy-[sulfur-carrier protein] + [Enzyme]-cysteine + Acceptor (R07461, EC 2.8.1.4). Catalysed by tRNA uracil 4-sulfurtransferase: thiI (JI723_03895).
3) New starting compound: L-Tyrosine => Iminoglycine. L-Tyrosine + S-Adenosyl-L-methionine + Reduced acceptor <=> Iminoglycine + 4-Cresol + 5'-Deoxyadenosine + L-Methionine + Acceptor (R10246, EC 4.1.99.19). Catalysed by 2-iminoacetate synthase: thiH (JI723_02115).
4) 1-Deoxy-D-xylulose 5-phosphate + Iminoglycine + Thiocarboxy-[sulfur-carrier protein] => 2-[(2R,5Z)-2-Carboxy-4-methylthiazol-5(2H)-ylidene]ethyl phosphate. 1-Deoxy-D-xylulose 5-phosphate + Iminoglycine + Thiocarboxy-[sulfur-carrier protein] <=> 2-[(2R,5Z)-2-Carboxy-4-methylthiazol-5(2H)-ylidene]ethyl phosphate + Sulfur-carrier protein + 2 H2O (R10247, EC 2.8.1.10). Catalysed by thiazole synthase: JI723_02120.
5) 2-[(2R,5Z)-2-Carboxy-4-methylthiazol-5(2H)-ylidene]ethyl phosphate => 2-(2-Carboxy-4-methylthiazol-5-yl)ethyl phosphate. Reaction R09977.
6) New starting compound: Aminoimidazole ribotide => 4-Amino-2-methyl-5-(phosphooxymethyl)pyrimidine. Aminoimidazole ribotide + S-Adenosyl-L-methionine <=> 4-Amino-2-methyl-5-(phosphooxymethyl)pyrimidine + 5'-Deoxyadenosine + L-Methionine + Formate + CO (R03472, EC 4.1.99.17). Catalysed by phosphomethylpyrimidine synthase: thiC (JI723_02140).
7) 4-Amino-2-methyl-5-(phosphooxymethyl)pyrimidine => 4-Amino-5-hydroxymethyl-2-methylpyrimidine diphosphate. ATP + 4-Amino-2-methyl-5-(phosphooxymethyl)pyrimidine <=> ADP + 4-Amino-5-hydroxymethyl-2-methylpyrimidine diphosphate (R04509, EC 2.7.4.7). Catalysed by hydroxymethylpyrimidine/phosphomethylpyrimidine kinase: thiD (JI723_09110).
8) 4-Amino-5-hydroxymethyl-2-methylpyrimidine diphosphate + 2-(2-Carboxy-4-methylthiazol-5-yl)ethyl phosphate => Thiamin monophosphate. 4-Amino-5-hydroxymethyl-2-methylpyrimidine diphosphate + 2-(2-Carboxy-4-methylthiazol-5-yl)ethyl phosphate <=> Thiamin monophosphate + Diphosphate + CO2 (R10712, EC 2.5.1.3). Catalysed by thiamine-phosphate pyrophosphorylase: thiE (JI723_02135).
9) Thiamin monophosphate => Thiamin diphosphate. ATP + Thiamin monophosphate <=> ADP + Thiamin diphosphate (R00617, EC 2.7.4.16). Catalysed by thiamine-monophosphate kinase: thiL (JI723_03875).

Thiamine salvage pathway, HMP/HET => TMP (module M00899, complete in this genome)
1) 5-(2-Hydroxyethyl)-4-methylthiazole => 4-Methyl-5-(2-phosphooxyethyl)thiazole. ATP + 5-(2-Hydroxyethyl)-4-methylthiazole <=> ADP + 4-Methyl-5-(2-phosphooxyethyl)thiazole (R04448, EC 2.7.1.50). Catalysed by hydroxyethylthiazole kinase: thiM (JI723_19650).
2) New starting compound: 4-Amino-5-hydroxymethyl-2-methylpyrimidine => 4-Amino-2-methyl-5-(phosphooxymethyl)pyrimidine. ATP + 4-Amino-5-hydroxymethyl-2-methylpyrimidine <=> ADP + 4-Amino-2-methyl-5-(phosphooxymethyl)pyrimidine (R03471, EC 2.7.1.49). Catalysed by hydroxymethylpyrimidine/phosphomethylpyrimidine kinase: thiD.
3) 4-Amino-2-methyl-5-(phosphooxymethyl)pyrimidine => 4-Amino-5-hydroxymethyl-2-methylpyrimidine diphosphate. Reaction R04509 (thiD), as in step 7 of module M00127.
4) 4-Amino-5-hydroxymethyl-2-methylpyrimidine diphosphate + 4-Methyl-5-(2-phosphooxyethyl)thiazole => Thiamin monophosphate. 4-Amino-5-hydroxymethyl-2-methylpyrimidine diphosphate + 4-Methyl-5-(2-phosphooxyethyl)thiazole <=> Diphosphate + Thiamin monophosphate (R03223, EC 2.5.1.3). Catalysed by thiamine-phosphate pyrophosphorylase: thiE.

Further reactions
Thiamin monophosphate => Thiamine. Thiamin monophosphate + H2O <=> Thiamine + Orthophosphate (R02135, EC 3.1.3.1, 3.1.3.100). Catalysed by alkaline phosphatase: phoA (JI723_03260); ribosome biogenesis GTPase / thiamine phosphate phosphatase: rsgA (JI723_18480).
Thiamin diphosphate => Thiamin monophosphate. Thiamin diphosphate + H2O <=> Thiamin monophosphate + Orthophosphate (R00615, EC 3.6.1.-). Catalysed by ribosome biogenesis GTPase / thiamine phosphate phosphatase: rsgA.
Thiamin diphosphate => Thiamin triphosphate. Thiamin diphosphate + ADP <=> Thiamin triphosphate + AMP (R11319, EC 2.7.4.3). Catalysed by adenylate kinase: adk (JI723_05610).
D-Glyceraldehyde 3-phosphate + Pyruvate => 1-Deoxy-D-xylulose 5-phosphate. Pyruvate + D-Glyceraldehyde 3-phosphate <=> 1-Deoxy-D-xylulose 5-phosphate + CO2 (R05636, EC 2.2.1.7). Catalysed by 1-deoxy-D-xylulose-5-phosphate synthase: dxs (JI723_03880).

Modules complete in this genome
Thiamine biosynthesis, prokaryotes, AIR (+ DXP/tyrosine) => TMP/TPP (M00127)
Thiamine salvage pathway, HMP/HET => TMP (M00899)
